Organism: Hydrogenibacillus schlegelii. Proteins placed by automatic annotation (unreviewed entries).

Sub-pathway: S-adenosyl-L-methionine from L-methionine
Step 1 of 1: methionine adenosyltransferase (EC 2.5.1.6). Genes: metK (SA87_10205, A0A132NB01)
  L-methionine + ATP + H2O = S-adenosyl-L-methionine + phosphate + diphosphate [RHEA:21080]

Pathway: S-adenosyl-L-methionine biosynthesis (amino-acid biosynthesis) in Hydrogenibacillus schlegelii.
